Chromatin organisation > nucleosome remodeling > SWR1 chromatin remodeling complex
Setaria viridis, MapMan bin assignment (PLAZA 5.0)

Identifier: 12.4.4
Parent bin: Chromatin organisation > nucleosome remodeling
Child terms with annotated genes: Chromatin organisation > nucleosome remodeling > SWR1 chromatin remodeling complex > ATPase component PIE1 (1); Chromatin organisation > nucleosome remodeling > SWR1 chromatin remodeling complex > component SWC2 (1); Chromatin organisation > nucleosome remodeling > SWR1 chromatin remodeling complex > component SWC6 (1); Chromatin organisation > nucleosome remodeling > SWR1 chromatin remodeling complex > component ARP6 (1); Chromatin organisation > nucleosome remodeling > SWR1 chromatin remodeling complex > helicase component RVB (3); Chromatin organisation > nucleosome remodeling > SWR1 chromatin remodeling complex > methylation reader component MBD9 (1); Chromatin organisation > nucleosome remodeling > SWR1 chromatin remodeling complex > SWR1/NuA4-complexes shared module (4)

Chromatin organisation > nucleosome remodeling > SWR1 chromatin remodeling complex > ATPase component PIE1 (1):
LOC117833521

Chromatin organisation > nucleosome remodeling > SWR1 chromatin remodeling complex > component SWC2 (1):
- LOC117860515 (SWR1 complex subunit 2)

Chromatin organisation > nucleosome remodeling > SWR1 chromatin remodeling complex > component SWC6 (1):
LOC117836210

Chromatin organisation > nucleosome remodeling > SWR1 chromatin remodeling complex > component ARP6 (1):
LOC117859469

Chromatin organisation > nucleosome remodeling > SWR1 chromatin remodeling complex > helicase component RVB (3):
LOC117843672, LOC117845193, LOC117859139

Chromatin organisation > nucleosome remodeling > SWR1 chromatin remodeling complex > methylation reader component MBD9 (1):
LOC117862221

Chromatin organisation > nucleosome remodeling > SWR1 chromatin remodeling complex > SWR1/NuA4-complexes shared module (4):
- LOC117851433 (transcription initiation factor TFIID subunit 14b)
- LOC117838195 (actin-related protein 4)
- LOC117837791 (SWR1-complex protein 4)
- LOC117848422 (SWR1-complex protein 4)
